RNA processing > pre-mRNA splicing > U2-type-intron-specific major spliceosome > U4/U6 U5 small nuclear ribonucleoprotein particle (snRNP) > protein factor (PRPF3)
Sorghum bicolor, MapMan bin assignment (PLAZA 5.0)

Identifier: 16.2.1.5.3
Parent bin: RNA processing > pre-mRNA splicing > U2-type-intron-specific major spliceosome > U4/U6 U5 small nuclear ribonucleoprotein particle (snRNP)

Genes assigned to this bin (1):
- LOC110434704 (protein RDM16)
